Organism: Populus trichocarpa
Source: MapMan bin assignment (PLAZA 5.0)

Genes assigned to this bin (1):
- LOC7496110 (U4/U6 small nuclear ribonucleoprotein PRP4-like protein)

MapMan bin: RNA processing > pre-mRNA splicing > U2-type-intron-specific major spliceosome > U4/U6 small nuclear ribonucleoprotein particle (snRNP) > protein factor (PRPF4)
Identifier: 16.2.1.3.2
Parent bin: RNA processing > pre-mRNA splicing > U2-type-intron-specific major spliceosome > U4/U6 small nuclear ribonucleoprotein particle (snRNP)
